Organism: Triticum aestivum
Source: MapMan bin assignment (PLAZA 5.0)

Complex (36):
LOC100682445, LOC123043089, LOC123043900, LOC123046950, LOC123051762, LOC123054780, LOC123077729, LOC123086030, LOC123086545, LOC123086781, LOC123091193, LOC123091382, LOC123092109, LOC123096186, LOC123096354, LOC123097138, LOC123102750, LOC123103989, LOC123104979, LOC123105715, LOC123105799, LOC123110932, LOC123112228, LOC123113271, LOC123114046,
LOC123119970, LOC123121745, LOC123122785, LOC123137994, LOC123180055, LOC123186949, LOC123187674, LOC123187756, LOC123190622, TraesCS3B03G0388800, TraesCS4B03G0735800

Recruiting (23):
LOC100192135, LOC123060956, LOC123061174, LOC123069554, LOC123069742, LOC123078042, LOC123078217, LOC123086118, LOC123088558, LOC123092167, LOC123097235, LOC123102579, LOC123131645, LOC123135433, LOC123143022, LOC123149106, LOC123150363, LOC123160161, LOC123161425, LOC123166081, LOC123167585, LOC123168031, TraesCS5D03G0239100

MapMan bin: Vesicle trafficking > ER export trafficking > Coat protein II (COPII) coatomer machinery
Identifier: 22.1.1
Parent bin: Vesicle trafficking > ER export trafficking
Child terms with annotated genes: Vesicle trafficking > ER export trafficking > Coat protein II (COPII) coatomer machinery > coat protein complex (36); Vesicle trafficking > ER export trafficking > Coat protein II (COPII) coatomer machinery > coat protein recruiting (23)
